Organism: Syntrophobacter fumaroxidans MPOB. Proteins placed by automatic annotation (unreviewed entries).

Sub-pathway: isopentenyl diphosphate from 1-deoxy-D-xylulose 5-phosphate
Step 1 of 6: 1-deoxy-D-xylulose-5-phosphate reductoisomerase (EC 1.1.1.267). Genes: dxr (Sfum_1784, A0LJ69)
  2-C-methyl-D-erythritol 4-phosphate + NADP(+) = 1-deoxy-D-xylulose 5-phosphate + NADPH + H(+) [RHEA:13717]
Step 5 of 6: (E)-4-hydroxy-3-methylbut-2-enyl-diphosphate synthase (flavodoxin) (EC 1.17.7.3). Genes: ispG (Sfum_2112, A0LK43)
  (2E)-4-hydroxy-3-methylbut-2-enyl diphosphate + oxidized [flavodoxin] + H2O + 2 H(+) = 2-C-methyl-D-erythritol 2,4-cyclic diphosphate + reduced [flavodoxin] [RHEA:43604]
Step 6 of 6: 4-hydroxy-3-methylbut-2-enyl diphosphate reductase (EC 1.17.7.4). Genes: ispH (Sfum_1812, A0LJ95)
  isopentenyl diphosphate + 2 oxidized [2Fe-2S]-[ferredoxin] + H2O = (2E)-4-hydroxy-3-methylbut-2-enyl diphosphate + 2 reduced [2Fe-2S]-[ferredoxin] + 2 H(+) [RHEA:24488]
  dimethylallyl diphosphate + 2 oxidized [2Fe-2S]-[ferredoxin] + H2O = (2E)-4-hydroxy-3-methylbut-2-enyl diphosphate + 2 reduced [2Fe-2S]-[ferredoxin] + 2 H(+) [RHEA:24825]

Pathway: isopentenyl diphosphate biosynthesis via DXP pathway (isoprenoid biosynthesis) in Syntrophobacter fumaroxidans MPOB.
